Ubiquinone biosynthesis in Trichoderma parareesei

Class: Cofactor biosynthesis. Proteins placed by automatic annotation (unreviewed entries).

Member: 2-methoxy-6-polyprenyl-1,4-benzoquinol methylase (EC 2.1.1.201). Genes: COQ5 (A9Z42_0060650, A0A2H2ZTM8)
  a 2-methoxy-6-(all-trans-polyprenyl)benzene-1,4-diol + S-adenosyl-L-methionine = a 5-methoxy-2-methyl-3-(all-trans-polyprenyl)benzene-1,4-diol + S-adenosyl-L-homocysteine + H(+) [RHEA:28286]
Member: 3-demethylubiquinol 3-O-methyltransferase (EC 2.1.1.64); polyprenyldihydroxybenzoate methyltransferase (EC 2.1.1.114). Genes: COQ3 (A9Z42_0091780, A0A2H2ZN85)
  a 3-demethylubiquinol + S-adenosyl-L-methionine = a ubiquinol + S-adenosyl-L-homocysteine + H(+) [RHEA:44380]
  a 3-demethylubiquinone + S-adenosyl-L-methionine = a ubiquinone + S-adenosyl-L-homocysteine [RHEA:81215]
  a 3,4-dihydroxy-5-(all-trans-polyprenyl)benzoate + S-adenosyl-L-methionine = a 4-hydroxy-3-methoxy-5-(all-trans-polyprenyl)benzoate + S-adenosyl-L-homocysteine + H(+) [RHEA:44452]
Member: 4-hydroxybenzoate polyprenyltransferase (EC 2.5.1.39). Genes: A9Z42_0022570 (A0A2H2ZPG1)
  an all-trans-polyprenyl diphosphate + 4-hydroxybenzoate = a 4-hydroxy-3-(all-trans-polyprenyl)benzoate + diphosphate [RHEA:44504]
Member: 3-demethoxyubiquinol 3-hydroxylase (EC 1.14.99.60). Genes: COQ7 (A9Z42_0041020, A0A2H2ZWK4)
  a 5-methoxy-2-methyl-3-(all-trans-polyprenyl)benzene-1,4-diol + AH2 + O2 = a 3-demethylubiquinol + A + H2O [RHEA:50908]
Member: 4-hydroxy-3-methoxy-5-polyprenylbenzoate decarboxylase (EC 4.1.1.130). Genes: COQ4 (A9Z42_0049840, A0A2H2ZI62)
  a 4-hydroxy-3-methoxy-5-(all-trans-polyprenyl)benzoate + H(+) = a 2-methoxy-6-(all-trans-polyprenyl)phenol + CO2 [RHEA:81179]
Member: 2-methoxy-6-polyprenylphenol 4-hydroxylase (EC 1.14.15.46); 4-hydroxy-3-polyprenylbenzoate 5-hydroxylase (EC 1.14.15.45). Genes: COQ6 (A9Z42_0056940, A0A2H2ZK56)
  a 2-methoxy-6-(all-trans-polyprenyl)phenol + 2 reduced [2Fe-2S]-[ferredoxin] + O2 + 2 H(+) = a 2-methoxy-6-(all-trans-polyprenyl)benzene-1,4-diol + 2 oxidized [2Fe-2S]-[ferredoxin] + H2O [RHEA:81183]
  a 4-hydroxy-3-(all-trans-polyprenyl)benzoate + 2 reduced [2Fe-2S]-[ferredoxin] + O2 + 2 H(+) = a 3,4-dihydroxy-5-(all-trans-polyprenyl)benzoate + 2 oxidized [2Fe-2S]-[ferredoxin] + H2O [RHEA:81195]
Other members. Genes: A9Z42_0040010 (A0A2H2ZN44)
